# Glycolysis / Gluconeogenesis - Pseudomonas inefficax
KEGG pathway pix00010
Organism: Pseudomonas inefficax (Prokaryotes > Bacteria > other Gammaproteobacteria > Pseudomonas)
Genes are placed on KEGG's reference pathway by orthology. The organism may not use every step.
Only part of this genome's gene assignments is listed here.
Class: Metabolism > Carbohydrate metabolism

Glycolysis is the process of converting glucose into pyruvate and generating small amounts of ATP (energy) and NADH (reducing power). It is a central pathway that produces important precursor metabolites: six-carbon compounds of glucose-6P and fructose-6P and three-carbon compounds of glycerone-P, glyceraldehyde-3P, glycerate-3P, phosphoenolpyruvate, and pyruvate. Acetyl-CoA, another important precursor metabolite, is produced by oxidative decarboxylation of pyruvate. When the enzyme genes of this pathway are examined in completely sequenced genomes, the reaction steps of three-carbon compounds from glycerone-P to pyruvate form a conserved core module, which is found in almost all organisms and which sometimes contains operon structures in bacterial genomes. Gluconeogenesis is a synthesis pathway of glucose from noncarbohydrate precursors. It is essentially a reversal of glycolysis with minor variations of alternative paths.

Gluconeogenesis, oxaloacetate => fructose-6P (module M00003, complete in this genome)
(1) Oxaloacetate => Phosphoenolpyruvate. ATP + Oxaloacetate <=> ADP + Phosphoenolpyruvate + CO2 (R00341, EC 4.1.1.49). Catalysed by phosphoenolpyruvate carboxykinase (ATP): RIN61_13040.
(2) Phosphoenolpyruvate <=> 2-Phospho-D-glycerate. 2-Phospho-D-glycerate <=> Phosphoenolpyruvate + H2O (R00658, EC 4.2.1.11). Catalysed by enolase 1/2/3: eno (RIN61_17580).
(3) 2-Phospho-D-glycerate <=> 3-Phospho-D-glycerate (R01518, EC 5.4.2.12). Catalysed by 2,3-bisphosphoglycerate-independent phosphoglycerate mutase: gpmI (RIN61_10020).
(4) 3-Phospho-D-glycerate <=> 3-Phospho-D-glyceroyl phosphate. Reaction R01512.
(5) 3-Phospho-D-glyceroyl phosphate <=> D-Glyceraldehyde 3-phosphate. D-Glyceraldehyde 3-phosphate + Orthophosphate + NAD+ <=> 3-Phospho-D-glyceroyl phosphate + NADH + H+ (R01061, EC 1.2.1.12). Catalysed by glyceraldehyde 3-phosphate dehydrogenase (phosphorylating): RIN61_19910.
(6) D-Glyceraldehyde 3-phosphate <=> Glycerone phosphate (R01015, EC 5.3.1.1). Catalysed by triosephosphate isomerase (TIM): tpiA (RIN61_07925).
(7) Glycerone phosphate + D-Glyceraldehyde 3-phosphate <=> D-Fructose 1,6-bisphosphate. D-Fructose 1,6-bisphosphate <=> Glycerone phosphate + D-Glyceraldehyde 3-phosphate (R01068, EC 4.1.2.13). Catalysed by fructose-bisphosphate aldolase, class II: fba (RIN61_09545).
(8) D-Fructose 1,6-bisphosphate => D-Fructose 6-phosphate. D-Fructose 1,6-bisphosphate + H2O <=> D-Fructose 6-phosphate + Orthophosphate (R00762, EC 3.1.3.11). Catalysed by fructose-1,6-bisphosphatase I: RIN61_09950.

Pyruvate oxidation, pyruvate => acetyl-CoA (module M00307, complete in this genome)
(1) Pyruvate + Thiamin diphosphate => 2-(alpha-Hydroxyethyl)thiamine diphosphate. Pyruvate + Thiamin diphosphate <=> 2-(alpha-Hydroxyethyl)thiamine diphosphate + CO2 (R00014, EC 1.2.4.1). Catalysed by pyruvate dehydrogenase E1 component: aceE (RIN61_13520).
(2) 2-(alpha-Hydroxyethyl)thiamine diphosphate + Enzyme N6-(lipoyl)lysine <=> [Dihydrolipoyllysine-residue acetyltransferase] S-acetyldihydrolipoyllysine + Thiamin diphosphate (R03270, EC 1.2.4.1). Catalysed by pyruvate dehydrogenase E1 component: aceE.
(3) [Dihydrolipoyllysine-residue acetyltransferase] S-acetyldihydrolipoyllysine <=> Acetyl-CoA + Enzyme N6-(dihydrolipoyl)lysine. Acetyl-CoA + Enzyme N6-(dihydrolipoyl)lysine <=> CoA + [Dihydrolipoyllysine-residue acetyltransferase] S-acetyldihydrolipoyllysine (R02569, EC 2.3.1.12). Catalysed by pyruvate dehydrogenase E2 component (dihydrolipoyllysine-residue acetyltransferase): aceF (RIN61_13515).
  Alternative to steps 1-3: Pyruvate => Acetyl-CoA. Pyruvate + CoA + NAD+ <=> Acetyl-CoA + CO2 + NADH + H+ (R00209, EC 1.2.1.104). Catalysed by pyruvate dehydrogenase E1 component: aceE; dihydrolipoyl dehydrogenase: lpdA (RIN61_03030), lpdA (RIN61_04030), lpdA (RIN61_11700); pyruvate dehydrogenase E2 component (dihydrolipoyllysine-residue acetyltransferase): aceF.
(4) Enzyme N6-(dihydrolipoyl)lysine <=> Enzyme N6-(lipoyl)lysine. Enzyme N6-(dihydrolipoyl)lysine + NAD+ <=> Enzyme N6-(lipoyl)lysine + NADH + H+ (R07618, EC 1.8.1.4). Catalysed by dihydrolipoyl dehydrogenase: lpdA.

Glycolysis (Embden-Meyerhof pathway), glucose => pyruvate (module M00001, partly present)
(1) alpha-D-Glucose => alpha-D-Glucose 6-phosphate. Reaction R01786 or R02189 or R09085.
(2) alpha-D-Glucose 6-phosphate <=> D-Fructose 6-phosphate (R13199, EC 5.3.1.9). Catalysed by glucose-6-phosphate isomerase: pgi (RIN61_07840).
(3) D-Fructose 6-phosphate => D-Fructose 1,6-bisphosphate. Reaction R00756 or R05805.
(4) D-Fructose 1,6-bisphosphate <=> Glycerone phosphate + D-Glyceraldehyde 3-phosphate. Reaction R01068 (fba), as in step 7 of module M00003.
(5) Glycerone phosphate <=> D-Glyceraldehyde 3-phosphate. Reaction R01015 (tpiA), as in step 6 of module M00003.
(6) D-Glyceraldehyde 3-phosphate <=> 3-Phospho-D-glyceroyl phosphate. Reaction R01061 (RIN61_19910), as in step 5 of module M00003.
(7) 3-Phospho-D-glyceroyl phosphate <=> 3-Phospho-D-glycerate. Reaction R01512.
(8) 3-Phospho-D-glycerate <=> 2-Phospho-D-glycerate. Reaction R01518 (gpmI), as in step 3 of module M00003.
(9) 2-Phospho-D-glycerate <=> Phosphoenolpyruvate. Reaction R00658 (eno), as in step 2 of module M00003.
(10) Phosphoenolpyruvate => Pyruvate. ATP + Pyruvate <=> ADP + Phosphoenolpyruvate (R00200, EC 2.7.1.40). Catalysed by pyruvate kinase: pyk (RIN61_03505), pyk (RIN61_06545).

Further reactions
  alpha-D-Glucose 6-phosphate <=> beta-D-Glucose 6-phosphate (R02739, EC 5.1.3.15, 5.3.1.9). Catalysed by glucose-6-phosphate 1-epimerase: RIN61_11525; glucose-6-phosphate isomerase: pgi.
  alpha-D-Glucose 6-phosphate <=> beta-D-Fructose 6-phosphate (R02740, EC 5.3.1.9). Catalysed by glucose-6-phosphate isomerase: pgi.
  Pyruvate <=> Phosphoenolpyruvate. ATP + Pyruvate + H2O <=> AMP + Phosphoenolpyruvate + Orthophosphate (R00199, EC 2.7.9.2). Catalysed by pyruvate, water dikinase: ppsA (RIN61_19560).
  Acetyl-CoA => Acetate. ATP + Acetate + CoA <=> ADP + Acetyl-CoA + Orthophosphate (R00229, EC 6.2.1.13). Catalysed by acetate---CoA ligase (ADP-forming): RIN61_01170.
  Acetate => Acetyl-CoA. ATP + Acetate + CoA <=> AMP + Diphosphate + Acetyl-CoA (R00235, EC 6.2.1.1). Catalysed by acetyl-CoA synthetase: acs (RIN61_04155), acs (RIN61_07845), RIN61_20455.
  Acetaldehyde <=> Acetate. Acetaldehyde + NADP+ + H2O <=> Acetate + NADPH + H+ (R00711, EC 1.2.1.-). Catalysed by aldehyde dehydrogenase: RIN61_14635, RIN61_22710.
  Ethanol <=> Acetaldehyde. Ethanol + NADP+ <=> Acetaldehyde + NADPH + H+ (R00746, EC 1.1.1.2). Catalysed by alcohol dehydrogenase (NADP+): calA (RIN61_01655).
  Ethanol <=> Acetaldehyde. Ethanol + NAD+ <=> Acetaldehyde + NADH + H+ (R00754, EC 1.1.1.1). Catalysed by alcohol dehydrogenase, propanol-preferring: adhP (RIN61_01820).
  D-Glucose 1-phosphate <=> alpha-D-Glucose 6-phosphate (R00959, EC 5.4.2.2). Catalysed by phosphoglucomutase: pgm (RIN61_00620).
  Ethanol <=> Acetaldehyde. Ethanol + 2 Ferricytochrome c <=> 2 Ferrocytochrome c + Acetaldehyde + 2 H+ (R05198, EC 1.1.2.8). Catalysed by alcohol dehydrogenase (cytochrome c): exaA (RIN61_22680), pedH (RIN61_22705).

Modules complete in this genome
  Glycolysis, core module involving three-carbon compounds (M00002)
  Gluconeogenesis, oxaloacetate => fructose-6P (M00003)
  Pyruvate oxidation, pyruvate => acetyl-CoA (M00307)
